Pathway: Fatty acid biosynthesis - Nakamurella sp. PAMC28650
KEGG pathway naka00061
Organism: Nakamurella sp. PAMC28650 (Prokaryotes > Bacteria > Actinomycetota > Nakamurella)
Genes are placed on KEGG's reference pathway by orthology. The organism may not use every step.
Class: Metabolism > Lipid metabolism

Fatty acid biosynthesis, initiation (module M00082, complete in this genome)
1. Acetyl-CoA <=> Malonyl-CoA. ATP + Acetyl-CoA + HCO3- <=> ADP + Orthophosphate + Malonyl-CoA (R00742, EC 6.4.1.2). Catalysed by acetyl-CoA/propionyl-CoA/long-chain acyl-CoA carboxylase, biotin carboxylase, biotin carboxyl carrier protein: H7F38_21030; acetyl-CoA/propionyl-CoA carboxylase carboxyl transferase subunit: H7F38_18530.
2. Malonyl-CoA => Malonyl-[acyl-carrier protein]. Malonyl-CoA + Acyl-carrier protein <=> CoA + Malonyl-[acyl-carrier protein] (R01626, EC 2.3.1.39). Catalysed by [acyl-carrier-protein] S-malonyltransferase: H7F38_18510.
3. From the substrate of step 1: Acetyl-CoA => Acetyl-[acyl-carrier protein]. Reaction R01624. No gene is listed for this step.
4. Acetyl-[acyl-carrier protein] + Malonyl-[acyl-carrier protein] => Acetoacetyl-[acp]. Acetyl-[acyl-carrier protein] + Malonyl-[acyl-carrier protein] <=> Acetoacetyl-[acp] + CO2 + Acyl-carrier protein (R04355, EC 2.3.1.179). Catalysed by 3-oxoacyl-[acyl-carrier-protein] synthase II: H7F38_18525.
- Alternative to steps 3-4: Acetyl-CoA + Malonyl-[acyl-carrier protein] => Acetoacetyl-[acp]. Acetyl-CoA + Malonyl-[acyl-carrier protein] <=> Acetoacetyl-[acp] + CoA + CO2 (R10707, EC 2.3.1.180). Catalysed by 3-oxoacyl-[acyl-carrier-protein] synthase III: H7F38_18515.

Further reactions
- Acetoacetyl-[acp] <=> (3R)-3-Hydroxybutanoyl-[acyl-carrier protein]. (3R)-3-Hydroxybutanoyl-[acyl-carrier protein] + NADP+ <=> Acetoacetyl-[acp] + NADPH + H+ (R04533, EC 1.1.1.100). Catalysed by 3-oxoacyl-[acyl-carrier protein] reductase: H7F38_05200, H7F38_07995, H7F38_13190, H7F38_18810.
- Butyryl-[acp] + Malonyl-[acyl-carrier protein] => 3-Oxohexanoyl-[acp]. Butyryl-[acp] + Malonyl-[acyl-carrier protein] <=> 3-Oxohexanoyl-[acp] + CO2 + Acyl-carrier protein (R04952, EC 2.3.1.179). Catalysed by 3-oxoacyl-[acyl-carrier-protein] synthase II: H7F38_18525.
- 3-Oxohexanoyl-[acp] <=> (3R)-3-Hydroxyhexanoyl-[acyl-carrier protein]. (3R)-3-Hydroxyhexanoyl-[acyl-carrier protein] + NADP+ <=> 3-Oxohexanoyl-[acp] + NADPH + H+ (R04953, EC 1.1.1.100). Catalysed by 3-oxoacyl-[acyl-carrier protein] reductase: H7F38_05200, H7F38_07995, H7F38_13190, H7F38_18810.
- Hexanoyl-[acp] + Malonyl-[acyl-carrier protein] => 3-Oxooctanoyl-[acp]. Hexanoyl-[acp] + Malonyl-[acyl-carrier protein] <=> 3-Oxooctanoyl-[acp] + CO2 + Acyl-carrier protein (R04957, EC 2.3.1.179). Catalysed by 3-oxoacyl-[acyl-carrier-protein] synthase II: H7F38_18525.
- 3-Oxooctanoyl-[acp] <=> (3R)-3-Hydroxyoctanoyl-[acyl-carrier protein]. (3R)-3-Hydroxyoctanoyl-[acyl-carrier protein] + NADP+ <=> 3-Oxooctanoyl-[acp] + NADPH + H+ (R04536, EC 1.1.1.100). Catalysed by 3-oxoacyl-[acyl-carrier protein] reductase: H7F38_05200, H7F38_07995, H7F38_13190, H7F38_18810.
- Octanoyl-[acp] + Malonyl-[acyl-carrier protein] => 3-Oxodecanoyl-[acp]. Octanoyl-[acp] + Malonyl-[acyl-carrier protein] <=> 3-Oxodecanoyl-[acp] + CO2 + Acyl-carrier protein (R04960, EC 2.3.1.179). Catalysed by 3-oxoacyl-[acyl-carrier-protein] synthase II: H7F38_18525.
- 3-Oxodecanoyl-[acp] <=> (3R)-3-Hydroxydecanoyl-[acyl-carrier protein]. (3R)-3-Hydroxydecanoyl-[acyl-carrier protein] + NADP+ <=> 3-Oxodecanoyl-[acp] + NADPH (R04534, EC 1.1.1.100). Catalysed by 3-oxoacyl-[acyl-carrier protein] reductase: H7F38_05200, H7F38_07995, H7F38_13190, H7F38_18810.
- Decanoyl-[acp] + Malonyl-[acyl-carrier protein] => 3-Oxododecanoyl-[acp]. Decanoyl-[acp] + Malonyl-[acyl-carrier protein] <=> 3-Oxododecanoyl-[acp] + CO2 + Acyl-carrier protein (R04963, EC 2.3.1.179). Catalysed by 3-oxoacyl-[acyl-carrier-protein] synthase II: H7F38_18525.
- 3-Oxododecanoyl-[acp] <=> (3R)-3-Hydroxydodecanoyl-[acyl-carrier protein]. (3R)-3-Hydroxydodecanoyl-[acyl-carrier protein] + NADP+ <=> 3-Oxododecanoyl-[acp] + NADPH + H+ (R04964, EC 1.1.1.100). Catalysed by 3-oxoacyl-[acyl-carrier protein] reductase: H7F38_05200, H7F38_07995, H7F38_13190, H7F38_18810.
- Dodecanoyl-[acyl-carrier protein] + Malonyl-[acyl-carrier protein] => 3-Oxotetradecanoyl-[acp]. Dodecanoyl-[acyl-carrier protein] + Malonyl-[acyl-carrier protein] <=> 3-Oxotetradecanoyl-[acp] + CO2 + Acyl-carrier protein (R04726, EC 2.3.1.179). Catalysed by 3-oxoacyl-[acyl-carrier-protein] synthase II: H7F38_18525.
- 3-Oxotetradecanoyl-[acp] <=> (3R)-3-Hydroxytetradecanoyl-[acyl-carrier protein]. (3R)-3-Hydroxytetradecanoyl-[acyl-carrier protein] + NADP+ <=> 3-Oxotetradecanoyl-[acp] + NADPH + H+ (R04566, EC 1.1.1.100). Catalysed by 3-oxoacyl-[acyl-carrier protein] reductase: H7F38_05200, H7F38_07995, H7F38_13190, H7F38_18810.
- Tetradecanoyl-[acp] + Malonyl-[acyl-carrier protein] => 3-Oxohexadecanoyl-[acp]. Tetradecanoyl-[acp] + Malonyl-[acyl-carrier protein] <=> 3-Oxohexadecanoyl-[acp] + CO2 + Acyl-carrier protein (R04968, EC 2.3.1.179). Catalysed by 3-oxoacyl-[acyl-carrier-protein] synthase II: H7F38_18525.
- 3-Oxohexadecanoyl-[acp] <=> (3R)-3-Hydroxypalmitoyl-[acyl-carrier protein]. (3R)-3-Hydroxypalmitoyl-[acyl-carrier protein] + NADP+ <=> 3-Oxohexadecanoyl-[acp] + NADPH + H+ (R04543, EC 1.1.1.100). Catalysed by 3-oxoacyl-[acyl-carrier protein] reductase: H7F38_05200, H7F38_07995, H7F38_13190, H7F38_18810.
- Hexadecanoic acid => Palmitoyl-CoA. ATP + Hexadecanoic acid + CoA <=> AMP + Palmitoyl-CoA + Diphosphate (R01280, EC 6.2.1.3). Catalysed by long-chain-fatty-acid---CoA ligase: H7F38_09070, H7F38_23710, H7F38_24535.
- Acyl-[acyl-carrier protein] + Malonyl-[acyl-carrier protein] => 3-Oxoacyl-[acyl-carrier protein]. Acyl-[acyl-carrier protein] + Malonyl-[acyl-carrier protein] <=> 3-Oxoacyl-[acyl-carrier protein] + CO2 + Acyl-carrier protein (R02768, EC 2.3.1.179). Catalysed by 3-oxoacyl-[acyl-carrier-protein] synthase II: H7F38_18525.
- 3-Oxoacyl-[acyl-carrier protein] <=> (3R)-3-Hydroxyacyl-[acyl-carrier protein]. (3R)-3-Hydroxyacyl-[acyl-carrier protein] + NADP+ <=> 3-Oxoacyl-[acyl-carrier protein] + NADPH + H+ (R02767, EC 1.1.1.100). Catalysed by 3-oxoacyl-[acyl-carrier protein] reductase: H7F38_05200, H7F38_07995, H7F38_13190, H7F38_18810.
- Hexadecanoyl-[acp] + Malonyl-[acyl-carrier protein] => 3-Oxostearoyl-[acp]. Hexadecanoyl-[acp] + Malonyl-[acyl-carrier protein] <=> 3-Oxostearoyl-[acp] + Acyl-carrier protein + CO2 (R07762, EC 2.3.1.179). Catalysed by 3-oxoacyl-[acyl-carrier-protein] synthase II: H7F38_18525.
- 3-Oxostearoyl-[acp] <=> (3R)-3-Hydroxyoctadecanoyl-[acyl-carrier protein]. 3-Oxostearoyl-[acp] + NADPH + H+ <=> (3R)-3-Hydroxyoctadecanoyl-[acyl-carrier protein] + NADP+ (R07763, EC 1.1.1.100). Catalysed by 3-oxoacyl-[acyl-carrier protein] reductase: H7F38_05200, H7F38_07995, H7F38_13190, H7F38_18810.
- Octadecanoyl-[acyl-carrier protein] => Oleoyl-[acyl-carrier protein]. Octadecanoyl-[acyl-carrier protein] + 2 Reduced ferredoxin + Oxygen + 2 H+ <=> Oleoyl-[acyl-carrier protein] + 2 Oxidized ferredoxin + 2 H2O (R03370, EC 1.14.19.2). Catalysed by acyl-[acyl-carrier protein] desaturase: H7F38_06270.
- Hexadecanoyl-[acp] => Hexadecenoyl-[acyl-carrier protein]. Hexadecanoyl-[acp] + 2 Reduced ferredoxin + Oxygen + 2 H+ <=> Hexadecenoyl-[acyl-carrier protein] + 2 Oxidized ferredoxin + 2 H2O (R08161, EC 1.14.19.2). Catalysed by acyl-[acyl-carrier protein] desaturase: H7F38_06270.
- Long-chain fatty acid => Long-chain acyl-CoA. ATP + Long-chain fatty acid + CoA <=> AMP + Diphosphate + Long-chain acyl-CoA (R00390, EC 6.2.1.3). Catalysed by long-chain-fatty-acid---CoA ligase: H7F38_09070, H7F38_23710, H7F38_24535.

Modules complete in this genome
- beta-Oxidation, acyl-CoA synthesis (M00086)
- Fatty acid biosynthesis, initiation (M00082)
